One subsystem of EMBL GEMs Kocuria flava HO 9041, a genome-scale metabolic model of Kocuria flava HO 9041: 4 reactions and 4 genes.
The model file names no subsystems; reactions are grouped by the subsystem or pathway that their identifiers have in BiGG, VMH, KEGG or MetaCyc, so a group may be only a fragment of its pathway.

1. Acyl Carrier Protein Synthase, EC 3.6.1.-
   CoA + H2O → 2 H+ + Pantetheine 4'-phosphate + Adenosine 3',5'-bisphosphate  (cytosol)
   Genes: WP_083529608.1

2. 2C-methyl-D-erythritol 2,4 cyclodiphosphate dehydratase
   2-C-methyl-D-erythritol 2,4-cyclodiphosphate + H+ + Ferredoxin (reduced form 4:2) → 1-hydroxy-2-methyl-2-(E)-butenyl 4-diphosphate + H2O + Ferredoxin (oxidized form 4:2)  (cytosol)
   Genes: WP_058858465.1

3. Phosphopantothenate-cysteine ligase, EC 6.3.2.5
   D-4'-Phosphopantothenate + CTP + L-Cysteine → N-((R)-4-Phosphopantothenoyl)-L-cysteine + CDP + H+ + Phosphate  (cytosol)
   Genes: WP_058858911.1

4. Protoporphyrinogen oxidase (anaerobic, menaquinone)
   3 Menaquinone 8 + Protoporphyrinogen IX → 3 Menaquinol 8 + Protoporphyrin  (cytosol)
   Genes: WP_058857877.1

Subsystem: Vitamins and Cofactor Biosynthesis